Protoporphyrin-IX biosynthesis in Motilibacter peucedani

Class: Porphyrin-containing compound metabolism. Proteins placed by automatic annotation (unreviewed entries).

Sub-pathway: 5-aminolevulinate from L-glutamyl-tRNA(Glu)
Step 1 of 2: glutamyl-tRNA reductase (EC 1.2.1.70). Genes: hemA (CLV35_1670, A0A420XPK3)
  (S)-4-amino-5-oxopentanoate + tRNA(Glu) + NADP(+) = L-glutamyl-tRNA(Glu) + NADPH + H(+) [RHEA:12344]
Step 2 of 2: glutamate-1-semialdehyde 2,1-aminomutase (EC 5.4.3.8). Genes: hemL (CLV35_3338, A0A420XKH3)
  (S)-4-amino-5-oxopentanoate = 5-aminolevulinate [RHEA:14265]

Sub-pathway: coproporphyrinogen-III from 5-aminolevulinate
Step 1 of 4: porphobilinogen synthase (EC 4.2.1.24). Genes: CLV35_1667 (A0A420XPL2)
  2 5-aminolevulinate = porphobilinogen + 2 H2O + H(+) [RHEA:24064]
Step 4 of 4: uroporphyrinogen decarboxylase (EC 4.1.1.37). Genes: hemE (CLV35_1352, A0A420XRZ5)
  uroporphyrinogen III + 4 H(+) = coproporphyrinogen III + 4 CO2 [RHEA:19865]
